One subsystem of EMBL GEMs Lactobacillus graminis DSM 20719, a genome-scale metabolic model of Lactobacillus graminis DSM 20719: 3 reactions and 3 genes.
The model file names no subsystems; reactions are grouped by the subsystem or pathway that their identifiers have in BiGG, VMH, KEGG or MetaCyc, so a group may be only a fragment of its pathway.

- 2 Undecaprenyl-diphospho-N-acetylmuramoyl-(N-acetylglucosamine)-L-ala-D-glu-meso-2,6-diaminopimeloyl-D-ala-D-ala [cytosol] => 2 H+ [cytosol] + 2 Undecaprenyl diphosphate [cytosol] + Two linked disacharide pentapeptide murein units (uncrosslinked, middle of chain) [periplasm]. Murein polymerizing transglycosylase, encoded by WP_057907710.1 or WP_057907805.1.
- H2O + Two linked disacharide pentapeptide murein units (uncrosslinked, middle of chain) => D-Alanine + Two linked disacharide pentapeptide and tetrapeptide murein units (uncrosslinked, middle of chain) in the periplasm. Murein D,D-carboxypeptidase (murein5p5p) (periplasm) (EC 3.4.16.4), encoded by WP_083481977.1.
- H2O + Two linked disacharide pentapeptide and tetrapeptide murein units (uncrosslinked, middle of chain) => D-Alanine + Two linked disacharide tetrapeptide murein units (uncrosslinked, middle of chain) in the periplasm. Murein D,D-carboxypeptidase (murein5p4p) (periplasm) (EC 3.4.16.4), encoded by WP_083481977.1.

Subsystem: Murein Biosynthesis